Organism: Homo sapiens
Evidence: text mining, prediction, high-throughput screens or automatic expansion of pathway diagrams; not curated as such by hand

Text-mined or predicted regulation:
- TP53 (Cellular tumor antigen p53) induces transcription of [this gene product] [GEREDB; PMID 10366751]
- Transcription factors without a cited paper, each regulates transcription of [this gene product]: CLOCK [ReMap, DoRothEA confidence D]; CTCF, EGR1, FOS, TFAP2C, ZNF263 [PAZAR, DoRothEA confidence D]

Target: ADCYAP1R1
Identifier: P41586
Protein name: Pituitary adenylate cyclase-activating polypeptide type I receptor